A KEGG organism pathway
Organism: Purpureocillium takamizusanense (Eukaryotes > Fungi > Ascomycetes > Sordariomycetes)
Projected from a reference pathway through KEGG orthologs, so not all of it need apply to this organism.

## Reaction sequence 1
1) D-Galactose <=> alpha-D-Galactose (R10619, EC 5.1.3.3). Catalysed by aldose 1-epimerase: JDV02_003848, JDV02_006337.
2) alpha-D-Galactose => alpha-D-Galactose 1-phosphate. ATP + alpha-D-Galactose <=> ADP + alpha-D-Galactose 1-phosphate (R01092, EC 2.7.1.6). Catalysed by galactokinase: GAL1 (JDV02_005444).
3) alpha-D-Galactose 1-phosphate + UDP-glucose <=> UDP-alpha-D-galactose + D-Glucose 1-phosphate. UDP-glucose + alpha-D-Galactose 1-phosphate <=> D-Glucose 1-phosphate + UDP-alpha-D-galactose (R00955, EC 2.7.7.12). Catalysed by UDPglucose--hexose-1-phosphate uridylyltransferase: GAL7 (JDV02_003170).
4) UDP-alpha-D-galactose <=> UDP-glucose. UDP-glucose <=> UDP-alpha-D-galactose (R00291, EC 5.1.3.2). Catalysed by UDP-glucose 4-epimerase: GAL10 (JDV02_003193).

## Further reactions
* UDP-alpha-D-galactose <=> UDP-alpha-D-galactofuranose (R00505, EC 5.4.99.9). Catalysed by UDP-galactopyranose mutase: JDV02_006099.
* D-Galactonate => 2-Dehydro-3-deoxy-D-galactonate. D-Galactonate <=> 2-Dehydro-3-deoxy-D-galactonate + H2O (R03033, EC 4.2.1.6). Catalysed by galactonate dehydratase: JDV02_005716.
* D-Tagatose 6-phosphate <=> D-Tagatose 1,6-bisphosphate. D-Tagatose 6-phosphate + ATP <=> D-Tagatose 1,6-bisphosphate + ADP (R03236, EC 2.7.1.11). Catalysed by 6-phosphofructokinase 1: PFK1 (JDV02_000502).
* D-Tagatose 6-phosphate <=> D-Tagatose 1,6-bisphosphate. CTP + D-Tagatose 6-phosphate <=> CDP + D-Tagatose 1,6-bisphosphate (R03237, EC 2.7.1.11). Catalysed by 6-phosphofructokinase 1: PFK1.
* D-Tagatose 6-phosphate <=> D-Tagatose 1,6-bisphosphate. UTP + D-Tagatose 6-phosphate <=> UDP + D-Tagatose 1,6-bisphosphate (R03238, EC 2.7.1.11). Catalysed by 6-phosphofructokinase 1: PFK1.
* D-Tagatose 6-phosphate <=> D-Tagatose 1,6-bisphosphate. ITP + D-Tagatose 6-phosphate <=> IDP + D-Tagatose 1,6-bisphosphate (R03239, EC 2.7.1.11). Catalysed by 6-phosphofructokinase 1: PFK1.
* D-Galactose => D-Galactonate. D-Galactose + Oxygen + H2O <=> D-Galactonate + Hydrogen peroxide (R01098, EC 1.1.3.9). Catalysed by galactose oxidase: JDV02_009561.
* Lactose => alpha-D-Glucose + D-Galactose. Lactose + H2O <=> alpha-D-Glucose + D-Galactose (R01678, EC 3.2.1.23). Catalysed by beta-galactosidase: JDV02_004337, LAC4 (JDV02_010033).
* alpha-D-Glucose <=> alpha-D-Glucose 6-phosphate. ATP + alpha-D-Glucose <=> ADP + alpha-D-Glucose 6-phosphate (R01786, EC 2.7.1.1). Catalysed by hexokinase: hxk1 (JDV02_001440), JDV02_008168, NAG5 (JDV02_008477), GLK1 (JDV02_009836).
* Galactan => D-Galactose. Galactan + H2O <=> D-Galactose + Galactan (R01105, EC 3.2.1.23). Catalysed by beta-galactosidase: JDV02_004337, LAC4.
* alpha-D-Galactosyl-(1->3)-1D-myo-inositol <=> D-Galactose + myo-Inositol. alpha-D-Galactosyl-(1->3)-1D-myo-inositol + H2O <=> myo-Inositol + D-Galactose (R01194, EC 3.2.1.22). Catalysed by alpha-galactosidase: JDV02_003417, AGL2 (JDV02_004097), JDV02_005706, JDV02_008335, JDV02_008337.
* Raffinose => Sucrose. Raffinose + H2O <=> D-Galactose + Sucrose (R01103, EC 3.2.1.22). Catalysed by alpha-galactosidase: JDV02_003417, AGL2, JDV02_005706, JDV02_008335, JDV02_008337.
* Sucrose => D-Glucose + D-Fructose. Sucrose + H2O <=> D-Fructose + D-Glucose (R00801, EC 3.2.1.10, 3.2.1.20, 3.2.1.26). Catalysed by oligo-1,6-glucosidase: JDV02_005846, JDV02_009682; alpha-glucosidase: JDV02_002026, JDV02_008233; beta-fructofuranosidase: INV1 (JDV02_006510), JDV02_009683.
* Raffinose => Melibiose. Raffinose + H2O <=> Melibiose + D-Fructose (R02410, EC 3.2.1.26). Catalysed by beta-fructofuranosidase: INV1, JDV02_009683.
* Melibiose => D-Galactose + D-Glucose. Melibiose + H2O <=> D-Galactose + D-Glucose (R01101, EC 3.2.1.22). Catalysed by alpha-galactosidase: JDV02_003417, AGL2, JDV02_005706, JDV02_008335, JDV02_008337.
* Stachyose => D-Galactose + Raffinose. Stachyose + H2O <=> Raffinose + D-Galactose (R03634, EC 3.2.1.22). Catalysed by alpha-galactosidase: JDV02_003417, AGL2, JDV02_005706, JDV02_008335, JDV02_008337.
* Stachyose => D-Gal alpha 1->6D-Gal alpha 1->6D-Glucose. Stachyose + H2O <=> D-Gal alpha 1->6D-Gal alpha 1->6D-Glucose + D-Fructose (R03635, EC 3.2.1.26). Catalysed by beta-fructofuranosidase: INV1, JDV02_009683.
* D-Gal alpha 1->6D-Gal alpha 1->6D-Glucose => Melibiose + D-Galactose. D-Gal alpha 1->6D-Gal alpha 1->6D-Glucose + H2O <=> D-Galactose + Melibiose (R05549, EC 3.2.1.22). Catalysed by alpha-galactosidase: JDV02_003417, AGL2, JDV02_005706, JDV02_008335, JDV02_008337.
* D-Glucose 1-phosphate <=> UDP-glucose. UTP + D-Glucose 1-phosphate <=> Diphosphate + UDP-glucose (R00289, EC 2.7.7.9). Catalysed by UTP--glucose-1-phosphate uridylyltransferase: UGP1 (JDV02_001462).
* D-Glucose 1-phosphate <=> alpha-D-Glucose 6-phosphate (R00959, EC 5.4.2.2). Catalysed by phosphoglucomutase: PGM2 (JDV02_001279).
* 3-beta-D-Galactosyl-sn-glycerol <=> Glycerol + D-Galactose. 3-beta-D-Galactosyl-sn-glycerol + H2O <=> D-Galactose + Glycerol (R01104, EC 3.2.1.22). Catalysed by alpha-galactosidase: JDV02_003417, AGL2, JDV02_005706, JDV02_008335, JDV02_008337.
* Epimelibiose <=> D-Mannose + D-Galactose. Epimelibiose + H2O <=> D-Mannose + D-Galactose (R01329, EC 3.2.1.22). Catalysed by alpha-galactosidase: JDV02_003417, AGL2, JDV02_005706, JDV02_008335, JDV02_008337.
* Melibiitol <=> D-Sorbitol + D-Galactose. Melibiitol + H2O <=> D-Sorbitol + D-Galactose (R02926, EC 3.2.1.22). Catalysed by alpha-galactosidase: JDV02_003417, AGL2, JDV02_005706, JDV02_008335, JDV02_008337.

This pathway is Galactose metabolism - Purpureocillium takamizusanense.
KEGG pathway ptkz00052
Class: Metabolism > Carbohydrate metabolism

## Modules complete in this genome
* Galactose degradation, Leloir pathway, galactose => alpha-D-glucose-1P (M00632)
* UDP-Gal biosynthesis, Gal => UDP-Gal (M00554)
* UDP-Galf biosynthesis, UDP-Glc => UDP-Galf (M01004)
